Organism: Hungatella effluvii. Proteins placed by automatic annotation (unreviewed entries).

Sub-pathway: CTP from cytidine
Step 1 of 3: uridine/cytidine kinase (EC 2.7.1.48). Genes: DFR60_106177 (A0A2V3YIF3)
  cytidine + ATP = CMP + ADP + H(+) [RHEA:24674]
  uridine + ATP = UMP + ADP + H(+) [RHEA:16825]

Pathway: CTP biosynthesis via salvage pathway (pyrimidine metabolism) in Hungatella effluvii.
